NADH dehydrogenase in Cysteiniphilum QT6929

Genome GCF_030035755.1 (Gammaproteobacteria); 14 of 15 orthologous groups present.

- NuoB, NADH:ubiquinone oxidoreductase 20 kD subunit (chain B) or related Fe-S oxidoreductase (COG0377; EC 7.1.1.2): NYP54_RS08855 (WP_117002266.1, 161 aa)
- NuoD, NADH:ubiquinone oxidoreductase 49 kD subunit (chain D) (COG0649; EC 7.1.1.2): NYP54_RS08865 (WP_151192843.1, 417 aa)
- NuoK, NADH:ubiquinone oxidoreductase subunit 11 or 4L (chain K) (COG0713; EC 7.1.1.2): NYP54_RS08900 (WP_117002257.1, 105 aa)
- NuoA, NADH:ubiquinone oxidoreductase subunit 3 (chain A) (COG0838; EC 7.1.1.2): NYP54_RS08850 (WP_170137198.1, 131 aa)
- NuoJ, NADH:ubiquinone oxidoreductase subunit 6 (chain J) (COG0839; EC 7.1.1.2): NYP54_RS08895 (WP_117002258.1, 219 aa)
- NuoC, NADH:ubiquinone oxidoreductase 27 kD subunit (chain C) (COG0852; EC 7.1.1.2): NYP54_RS08860 (WP_283156199.1, 222 aa)
- NuoH, NADH:ubiquinone oxidoreductase subunit 1 (chain H) (COG1005; EC 7.1.1.2): NYP54_RS08885 (WP_283156201.1, 337 aa)
- NuoN, NADH:ubiquinone oxidoreductase subunit 2 (chain N) (COG1007; EC 7.1.1.2): NYP54_RS08915 (WP_283156205.1, 480 aa)
- NuoM, NADH:ubiquinone oxidoreductase subunit 4 (chain M) (COG1008; EC 7.1.1.2): NYP54_RS08910 (WP_283156204.1, 537 aa)
- NuoL, Membrane H+-translocase/NADH:ubiquinone oxidoreductase subunit 5 (chain L)/Multisubunit Na+/H+ antiporter, MnhA subunit (COG1009; EC 7.1.1.2): NYP54_RS08905 (WP_283156203.1, 669 aa)
- NuoG, NADH dehydrogenase/NADH:ubiquinone oxidoreductase 75 kD subunit (chain G) (COG1034; EC 7.1.1.2): NYP54_RS08880 (WP_283156200.1, 800 aa)
- NuoI, Formate hydrogenlyase subunit 6/NADH:ubiquinone oxidoreductase 23 kD subunit (chain I) (COG1143; EC 7.1.1.2): NYP54_RS08890 (WP_283156202.1, 163 aa)
- NuoF, NADH:ubiquinone oxidoreductase, NADH-binding 51 kD subunit (chain F) (COG1894; EC 7.1.1.2): NYP54_RS08875 (WP_117002262.1, 423 aa)
- NuoE, NADH:ubiquinone oxidoreductase 24 kD subunit (chain E) (COG1905; EC 7.1.1.2): NYP54_RS08870 (WP_151192842.1, 167 aa)
Not found in this genome: NDUFA12 (COG3761)
